Nitrogen metabolism in unclassified Clostridiales 5 (metagenomic species pangenome msp_0270)
Subsystem of Gut microbiome atlas model msp_0270, a genome-scale metabolic model of unclassified Clostridiales 5 (metagenomic species pangenome msp_0270). It holds 3 reactions.
The model file names no subsystems; reactions are grouped by the subsystem or pathway that their identifiers have in BiGG, VMH, KEGG or MetaCyc, so a group may be only a fragment of its pathway.

1. ATP:carbamate phosphotransferase, EC 2.7.2.2
   ADP + Carbamoylphosphate → ATP + H+ + Carbamate  (cytosol)

2. Ferrocytochrome-c:oxygen oxidoreductase, EC 1.7.2.1
   2 H+ + Nitrite + Cytochrome c2+ → H2O + Cytochrome c3+ + NO  (cytosol)

3. ammonia:ferricytochrome-c oxidoreductase, EC 1.7.2.2
   2 H2O + NH3 + 6 Cytochrome c3+ → 8 H+ + Nitrite + 6 Cytochrome c2+  (cytosol)